Riboflavin metabolism - Mycoplasmopsis caviae
KEGG pathway mcav00740
Organism: Mycoplasmopsis caviae (Prokaryotes > Bacteria > Mycoplasmatota > Mycoplasmopsis)
Genes are placed on KEGG's reference pathway by orthology. The organism may not use every step.
Only part of this genome's gene assignments is listed here.
Class: Metabolism > Metabolism of cofactors and vitamins

Reactions:
  5-Amino-6-(5'-phospho-D-ribitylamino)uracil => 5-Amino-6-(1-D-ribitylamino)uracil. 5-Amino-6-(5'-phospho-D-ribitylamino)uracil + H2O <=> 5-Amino-6-(1-D-ribitylamino)uracil + Orthophosphate (R07280, EC 3.1.3.104). Catalysed by 5-amino-6-(5-phospho-D-ribitylamino)uracil phosphatase: NPA07_00520.
